A KEGG organism pathway
Organism: Cyanobium sp. NIES-981 (Prokaryotes > Bacteria > Cyanobacteriota > Cyanobium)
Genes are placed on KEGG's reference pathway by orthology. The organism may not use every step.

## Interactions and regulation (reference wiring, genes placed by orthology)
* Orthophosphate is linked to phoR (relation type not given).
* phoR activates CBM981_1070 [phoB] by phosphorylation.
* Potassium cation is linked to CBM981_0190 [envZ] (relation type not given).
* CBM981_0190 [envZ] activates ompR by phosphorylation.
* Nickel is linked to CBM981_1427 [nrsS] (relation type not given).
* CBM981_1427 [nrsS] activates CBM981_1426 [nrsR] by phosphorylation.
* CBM981_1426 [nrsR] induces expression of CBM981_1425 [nrsB] and CBM981_1424 [nrsA].
* sasA activates phoP by phosphorylation.

## Genes
* phoR (CBM981_1071): Two-component sensor histidine kinase, phosphate sensing [K07636; EC 2.7.13.3]
* CBM981_1070: conserved protein of unknown function [K07657]
* pstS (CBM981_1061): Phosphate-binding protein PstS [K02040]
* CBM981_1544: ABC transporter, substrate binding protein component, possibly phosphate [K02040]
* pstS (CBM981_2443): Phosphate-binding protein [K02040]
* CBM981_0190: putative Osmolarity sensor protein EnvZ [K07638; EC 2.7.13.3]
* ompR (CBM981_0191): DNA-binding response regulator in two-component regulatory system with EnvZ [K07659]
* CBM981_1295: Cytochrome oxidase assembly protein [K02259; EC 1.17.99.9]
* dnaA (CBM981_0882): Chromosomal replication initiator protein DnaA [K02313]
* CBM981_1427: Histidine kinase [K11328; EC 2.7.13.3]
* CBM981_1426: Response regulator with CheY-like receiver domain and winged-helix DNA-binding domain [K11330]
* CBM981_1425: conserved exported protein of unknown function [K11327]
* CBM981_1424: Heavy metal efflux pump, cobalt-zinc-cadmium [K11326]
* CBM981_0736: Uncharacterized periplasmic iron-binding protein HI_0362 [K11601]
* mntA (CBM981_0735): Manganese transport system ATP-binding protein MntA [K11603; EC 7.2.2.5]
* mntB (CBM981_0734): Manganese transport system membrane protein MntB [K11602]
* dspA (CBM981_2784): Drug sensory protein A [K07769; EC 2.7.13.3]
* sasA (CBM981_1210): Adaptive-response sensory-kinase SasA [K08479; EC 2.7.13.3]
* phoP (CBM981_3133): Alkaline phosphatase synthesis transcriptional regulatory protein PhoP [K10697]
* mtrA (CBM981_3141): DNA-binding response regulator MtrA [K11329]
* ddpX (CBM981_0625): D-alanyl-D-alanine dipeptidase [K08641; EC 3.4.13.22]
* CBM981_0620: D-alanyl-D-alanine carboxypeptidase [K07260; EC 3.4.17.14]
* sfcA (CBM981_0512): Malate oxidoreductase [K00027; EC 1.1.1.38]
* glnB (CBM981_0178): regulatory protein P-II for glutamine synthetase [K04751]
* glnB (CBM981_2855): regulatory protein P-II for glutamine synthetase [K04751]
* glnT (CBM981_0307): Glutamine synthetase 3 [K01915; EC 6.3.1.2]
* glnT (CBM981_0316): Glutamine synthetase, type III [K01915; EC 6.3.1.2]
* glnA (CBM981_0508): GlnA3 [K01915; EC 6.3.1.2]
* glnA (CBM981_0650): glutamine synthetase [K01915; EC 6.3.1.2]
* glnA (CBM981_1129): Glutamine synthetase [K01915; EC 6.3.1.2]
* CBM981_1490: Prokaryotic N-terminal methylation motif domain protein [K02650]
* CBM981_0063: conserved protein of unknown function [K11688]
* CBM981_0062: Tripartite ATP-independent periplasmic transporter, DctQ component [K11689]
* CBM981_0061: Trap dicarboxylate transporter, dctm subunit [K11690]
* CBM981_0825: Cyclic nucleotide-binding domain protein [K10914]
* CBM981_2745: Cyclic nucleotide-binding domain protein [K10914]
* CBM981_1353: putative glutaminase [K01425; EC 3.5.1.2]
* CBM981_2887: Polysaccharide export outer membrane protein [K01991]
* CBM981_1810: putative Protein-tyrosine-phosphatase [K25307; EC 3.1.3.48]
* epsC (CBM981_1265): putative UDP-N-acetylglucosamine 2-epimerase [K01791; EC 5.1.3.14]

## Compounds on the reference map, across all species
Oxygen; Orthophosphate; L-Glutamate; D-Glucose; Manganese; Oxaloacetate; Zinc cation; Succinate; L-Aspartate; L-Glutamine; Copper; Nitrite; D-Glucose 6-phosphate; Fumarate; (S)-Malate; Citrate; Acetoacetate; CO; Potassium cation; Nitrate; Hydrogen; Nickel; Magnesium cation; Ubiquinone; Nitric oxide; L-Noradrenaline; Nitrogen; L-Adrenaline; Menaquinone; L-Fucose; Trimethylamine N-oxide; Bacitracin; Tetrathionate; (3R)-3-Hydroxydodecanoyl-[acyl-carrier protein]; 2-Demethylmenaquinone; Fe-enterobactin; Vancomycin; Lead; Polymyxin B; N-(3-(S)-Hydroxybutyryl)homoserine lactone; 3-Hydroxy-palmitic acid methyl ester; Ramoplanin A2; Colistin sulfate; Fe3+; AI-2; 3',5'-Cyclic diGMP; CAI-1; 12-Methyltetradecanoic acid; cis-11-Methyl-2-dodecenoic acid; AIP-1; CSP; AIP-2; AIP-3; AIP-4; AgrD1 peptide

The pathway described above: Two-component system - Cyanobium sp. NIES-981
KEGG pathway cyi02020
Class: Environmental Information Processing > Signal transduction

Two-component signal transduction systems enable bacteria to sense, respond, and adapt to changes in their environment or in their intracellular state. Each two-component system consists of a sensor protein-histidine kinase (HK) and a response regulator (RR). In the prototypical two-component pathway, the sensor HK phosphorylates its own conserved His residue in response to a signal(s) in the environment. Subsequently, the phosphoryl group of HK is transferred onto a specific Asp residue on the RR. The activated RR can then effect changes in cellular physiology, often by regulating gene expression. Two-component pathways thus often enable cells to sense and respond to stimuli by inducing changes in transcription.

## Related pathways
* Oxidative phosphorylation; Photosynthesis; Peptidoglycan biosynthesis; Nitrogen metabolism; Bacterial secretion system
